Gpx4
Organism: Mus musculus (translated from human by orthology)
Evidence: text mining, prediction, high-throughput screens or automatic expansion of pathway diagrams; not curated as such by hand
Identifier: O70325
Protein name: Phospholipid hydroperoxide glutathione peroxidase GPX4

Text-mined or predicted regulation:
Transcription factors without a cited paper, each regulates transcription of Gpx4: Batf, Nfyb [ENCODE-proximal]; Bcl11a, Cebpd, Foxp2, Maz, Mbd1, Nfe2l2, Pax5, Rfx5, Smad5, Zfx, Zhx1, Zhx2 [ReMap, DoRothEA confidence D]; Ctcf, E2f4, Esr1, Ets1, Fos, Hnf4a, Mitf, Stat1, Tfap2c, Vdr [PAZAR, DoRothEA confidence D]; E2f1 [RegNetwork, TRED, DoRothEA confidence D]; Egr1 [JASPAR, PAZAR, ReMap, DoRothEA confidence B]; Klf5 [JASPAR, ReMap, DoRothEA confidence C]